Organism: Tessaracoccus flavus. Proteins placed by automatic annotation (unreviewed entries).

Sub-pathway: acetyl-CoA from acetate
Step 1 of 2: acetate kinase (EC 2.7.2.1). Genes: ackA (RPIT_14420, A0A1Q2CIC9)
  acetate + ATP = acetyl phosphate + ADP [RHEA:11352]
Step 2 of 2: phosphate acetyltransferase (EC 2.3.1.8). Genes: RPIT_14425 (A0A1Q2CIH9)
  acetyl-CoA + phosphate = acetyl phosphate + CoA [RHEA:19521]

Pathway: acetyl-CoA biosynthesis (metabolic intermediate biosynthesis) in Tessaracoccus flavus.
